Organism: Saccharum spontaneum
Source: MapMan bin assignment (PLAZA 5.0)

Genes assigned to this bin (4):
Sspon.06G0002040-1A, Sspon.06G0002040-2B, Sspon.06G0002040-3C, Sspon.06G0002040-4D

MapMan bin: Carbohydrate metabolism > starch metabolism > biosynthesis > ISA1-ISA2 isoamylase-type starch debranching complex > component ISA1
Identifier: 3.2.2.6.1
Parent bin: Carbohydrate metabolism > starch metabolism > biosynthesis > ISA1-ISA2 isoamylase-type starch debranching complex
